A KEGG organism pathway
Organism: Corynebacterium ramonii FRC0011 (Prokaryotes > Bacteria > Actinomycetota > Corynebacterium)
Projected from a reference pathway through KEGG orthologs, so not all of it need apply to this organism.

Reaction sequence 1:
1. Propanoyl-CoA => (S)-Methylmalonyl-CoA. ATP + Propanoyl-CoA + HCO3- <=> ADP + Orthophosphate + (S)-Methylmalonyl-CoA (R01859, EC 6.4.1.3). Catalysed by acetyl-CoA/propionyl-CoA/long-chain acyl-CoA carboxylase, biotin carboxylase, biotin carboxyl carrier protein: accBC (CulFRC11_0528); propionyl-CoA/long-chain acyl-CoA carboxylase carboxyl transferase subunit: pccB1 (CulFRC11_0537), pccB2 (CulFRC11_0538); acyl-CoA carboxylase epsilon subunit: accE (CulFRC11_0536).
2. (S)-Methylmalonyl-CoA => (R)-Methylmalonyl-CoA. (R)-Methylmalonyl-CoA <=> (S)-Methylmalonyl-CoA (R02765, EC 5.1.99.1). Catalysed by methylmalonyl-CoA/ethylmalonyl-CoA epimerase: CulFRC11_0909.
3. (R)-Methylmalonyl-CoA <=> Succinyl-CoA (R00833, EC 5.4.99.2). Catalysed by methylmalonyl-CoA mutase: sbm (CulFRC11_1149), mutA (CulFRC11_1150).

Reaction sequence 2 (genes listed for only part of it):
1. Acetyl-CoA + Oxaloacetate <=> Citrate. Citrate + CoA <=> Acetyl-CoA + H2O + Oxaloacetate (R00351, EC 2.3.3.1). Catalysed by citrate synthase: gltA (CulFRC11_0651).
2. Citrate <=> cis-Aconitate. Citrate <=> cis-Aconitate + H2O (R01325, EC 4.2.1.3). Catalysed by aconitate hydratase: acn (CulFRC11_1160).
3. cis-Aconitate <=> Isocitrate. Isocitrate <=> cis-Aconitate + H2O (R01900, EC 4.2.1.3). Catalysed by aconitate hydratase: acn.
4. Isocitrate => Glyoxylate. Reaction R00479. No gene is listed for this step.
5. Acetyl-CoA + Glyoxylate => (S)-Malate. Reaction R00472 or R00473 then R10612. No gene is listed for this step.
6. (S)-Malate <=> Oxaloacetate. (S)-Malate + NAD+ <=> Oxaloacetate + NADH + H+ (R00342, EC 1.1.1.37). Catalysed by malate dehydrogenase: mdh (CulFRC11_1670).

Further reactions:
- (2S)-Ethylmalonyl-CoA <=> (2R)-Ethylmalonyl-CoA (R09979, EC 5.1.99.1). Catalysed by methylmalonyl-CoA/ethylmalonyl-CoA epimerase: CulFRC11_0909.
- 2-Phosphoglycolate => Glycolate. 2-Phosphoglycolate + H2O <=> Glycolate + Orthophosphate (R01334, EC 3.1.3.18). Catalysed by phosphoglycolate phosphatase: pgp (CulFRC11_1567).
- Hydrogen peroxide => Oxygen. 2 Hydrogen peroxide <=> Oxygen + 2 H2O (R00009, EC 1.11.1.6). Catalysed by catalase: katA (CulFRC11_0226).
- Glycine => L-Serine. 5,10-Methylenetetrahydrofolate + Glycine + H2O <=> Tetrahydrofolate + L-Serine (R00945, EC 2.1.2.1). Catalysed by glycine hydroxymethyltransferase: glyA (CulFRC11_0779).
- Glycine => Ammonia. Glycine + Tetrahydrofolate + NAD+ <=> 5,10-Methylenetetrahydrofolate + Ammonia + CO2 + NADH + H+ (R01221, EC 1.4.1.27). Catalysed by glycine cleavage system P protein (glycine dehydrogenase): gcvP (CulFRC11_1529); dihydrolipoyl dehydrogenase: lpd (CulFRC11_0282); glycine cleavage system T protein (aminomethyltransferase): gcvT (CulFRC11_1530); glycine cleavage system H protein: gcvH (CulFRC11_1531).
- 2-Oxoglutarate + Glyoxylate => 2-Hydroxy-3-oxoadipate. 2-Hydroxy-3-oxoadipate + CO2 <=> 2-Oxoglutarate + Glyoxylate (R00474, EC 2.2.1.5). Catalysed by multifunctional 2-oxoglutarate metabolism enzyme: odhA (CulFRC11_0851).
- L-Glutamate => L-Glutamine. ATP + L-Glutamate + Ammonia <=> ADP + Orthophosphate + L-Glutamine (R00253, EC 6.3.1.2). Catalysed by glutamine synthetase: glnA1 (CulFRC11_1542), glnA2 (CulFRC11_1557).
- D-Glycerate => 2-Phospho-D-glycerate. D-Glycerate + ATP <=> 2-Phospho-D-glycerate + ADP (R08572, EC 2.7.1.165). Catalysed by glycerate 2-kinase: glxK (CulFRC11_1433).

Compounds on the reference map, across all species:
Oxygen; CO2; Ammonia; Pyruvate; Acetyl-CoA; L-Glutamate; 2-Oxoglutarate; Hydrogen peroxide; Acetate; Oxaloacetate; Glycine; Succinate; Glyoxylate; Formate; L-Glutamine; L-Serine; Succinyl-CoA; Propanoyl-CoA; Glycerone phosphate; Butanoyl-CoA; (S)-Malate; Citrate; Glycolate; Hydroxypyruvate; 3-Phospho-D-glycerate; Oxalate; D-Glycerate; Glycolaldehyde; Isocitrate; Oxalyl-CoA; Acetoacetyl-CoA; cis-Aconitate; meso-Tartaric acid; 2-Phospho-D-glycerate; (S)-Methylmalonyl-CoA; Formyl-CoA; Crotonoyl-CoA; Pentanoyl-CoA; (R,R)-Tartaric acid; Dihydroxyfumarate; 2-Phosphoglycolate; 4-Hydroxy-2-oxoglutarate; 2-Hydroxy-3-oxopropanoate; D-Ribulose 1,5-bisphosphate; (R)-Methylmalonyl-CoA; Ethylene glycol; Mesaconate; 3-Ethylmalate; 3-Oxalomalate; 3-Propylmalate; Formyl phosphate; 2-Hydroxy-3-oxoadipate; 2-Hydroxy-3-oxosuccinate; trans-2,3-Epoxysuccinate; (R)-3-Hydroxybutanoyl-CoA; L-threo-3-Methylaspartate; L-Malyl-CoA; L-erythro-3-Methylmalyl-CoA; 2-Methylfumaryl-CoA; N-Formylderivatives; (2S)-Ethylmalonyl-CoA; (2S)-Methylsuccinyl-CoA; (2R)-Ethylmalonyl-CoA; D-Ribulose 1-phosphate

The pathway described above: Glyoxylate and dicarboxylate metabolism - Corynebacterium ramonii FRC0011
KEGG pathway cus00630
Class: Metabolism > Carbohydrate metabolism

Modules complete in this genome:
- Propanoyl-CoA metabolism, propanoyl-CoA => succinyl-CoA (M00741)
- Glycine cleavage system (M00621)

Related pathways:
- Glycolysis / Gluconeogenesis; Citrate cycle (TCA cycle); Pentose phosphate pathway; Ascorbate and aldarate metabolism; Fatty acid degradation; Purine metabolism; Alanine, aspartate and glutamate metabolism; Glycine, serine and threonine metabolism; Pyruvate metabolism; Carbon fixation by Calvin cycle; Vitamin B6 metabolism; Nitrogen metabolism
